Toluene degradation - Rubrivivax benzoatilyticus
KEGG pathway rbn00623
Organism: Rubrivivax benzoatilyticus (Prokaryotes > Bacteria > Betaproteobacteria > Rubrivivax)
The steps and any description are KEGG's general ones. This genome's genes are matched to them by orthology.
Class: Metabolism > Xenobiotics biodegradation and metabolism

Reactions:
3-Chloro-2-methyldienelactone => 3-Chloro-2-methylmaleylacetate. 3-Chloro-2-methyldienelactone + H2O <=> 3-Chloro-2-methylmaleylacetate (R09220, EC 3.1.1.45). Catalysed by carboxymethylenebutenolidase: RBXJA2T_09382.
2-Chloro-5-methyl-cis-dienelactone => 2-Chloro-5-methylmaleylacetate. 2-Chloro-5-methyl-cis-dienelactone + H2O <=> 2-Chloro-5-methylmaleylacetate (R09222, EC 3.1.1.45). Catalysed by carboxymethylenebutenolidase: RBXJA2T_09382.
